One subsystem of EMBL GEMs Microbacterium azadirachtae ARN176, a genome-scale metabolic model of Microbacterium azadirachtae ARN176: 4 reactions and 5 genes.
The model file names no subsystems; reactions are grouped by the subsystem or pathway that their identifiers have in BiGG, VMH, KEGG or MetaCyc, so a group may be only a fragment of its pathway.

- N-Acetyl-D-mannosamine + H2O + Phosphoenolpyruvate => N-Acetylneuraminate + Phosphate in the cytosol. N-Acetylneuraminate pyruvate-lyase (EC 2.5.1.56), encoded by WP_045271093.1.
- H2O + Two linked disacharide pentapeptide and tripeptide murein units (uncrosslinked, middle of chain) => D-Alanine + Two linked disacharide tetrapeptide and tripeptide murein units (uncrosslinked, middle of chain) in the periplasm. Murein D,D-carboxypeptidase (murein5p3p) (periplasm) (EC 3.4.16.4), no gene assigned.
- 2 Undecaprenyl-diphospho-N-acetylmuramoyl-(N-acetylglucosamine)-L-ala-D-glu-meso-2,6-diaminopimeloyl-D-ala-D-ala [cytosol] => 2 H+ [cytosol] + 2 Undecaprenyl diphosphate [cytosol] + Two linked disacharide pentapeptide murein units (uncrosslinked, middle of chain) [periplasm]. Murein polymerizing transglycosylase, encoded by WP_045272467.1 or WP_045273419.1 or (WP_045271337.1 and WP_045273419.1).
- Two linked disacharide pentapeptide murein units (uncrosslinked, middle of chain) => D-Alanyl-D-alanine + Two disacharide linked murein units, pentapeptide corsslinked tripeptide (A2pm->A2pm) (middle of chain) in the periplasm. Murein crosslinking transpeptidase 1B:(A2pm->A2pm) (periplasm), encoded by WP_045271294.1 or WP_045273419.1.

Genes: WP_045271093.1, WP_045271294.1, WP_045273419.1, WP_045272467.1, WP_045271337.1

Subsystem: Murein Biosynthesis